Molybdopterin biosynthesis in Roseiflexus RS-1

Genome GCF_000016665.1 (Chloroflexota); 10 of 12 orthologous groups present.

- ModA, ABC-type molybdate transport system, periplasmic component (COG0725): ROSERS_RS09315 (WP_011956535.1, 268 aa)
- ModB, ABC-type molybdate transport system, permease component (COG4149): ROSERS_RS09310 (WP_011956534.1, 225 aa)
- MoaA, GTP 3',8-cyclase MoaA (COG2896; EC 4.1.99.22): ROSERS_RS10900 (WP_011956837.1, 356 aa)
  GTP + AH2 + S-adenosyl-L-methionine = (8S)-3',8-cyclo-7,8-dihydroguanosine 5'-triphosphate + 5'-deoxyadenosine + L-methionine + A + H(+)
- MoaC, Molybdenum cofactor biosynthesis enzyme MoaC (COG0315; EC 4.6.1.17): ROSERS_RS02785 (WP_011955321.1, 158 aa)
  (8S)-3',8-cyclo-7,8-dihydroguanosine 5'-triphosphate = cyclic pyranopterin phosphate + diphosphate
- MoaE, Molybdopterin synthase catalytic subunit MoaE (COG0314; EC 2.8.1.12): ROSERS_RS16445 (WP_011957900.1, 238 aa)
  2 [molybdopterin-synthase sulfur-carrier protein]-C-terminal-Gly-aminoethanethioate + cyclic pyranopterin phosphate + H2O = molybdopterin + 2 [molybdopterin-synthase sulfur-carrier protein]-C-terminal Gly-Gly + 2 H(+)
- MoaD, Molybdopterin synthase sulfur carrier subunit MoaD (COG1977; EC 2.8.1.12): ROSERS_RS03725 (WP_011955493.1, 92 aa), ROSERS_RS16445 (WP_011957900.1, 238 aa)
  2 [molybdopterin-synthase sulfur-carrier protein]-C-terminal-Gly-aminoethanethioate + cyclic pyranopterin phosphate + H2O = molybdopterin + 2 [molybdopterin-synthase sulfur-carrier protein]-C-terminal Gly-Gly + 2 H(+)
- MobA, Molybdopterin-guanine dinucleotide biosynthesis protein A (COG0746; EC 2.7.7.77): ROSERS_RS01475 (WP_041332717.1, 212 aa)
  Mo-molybdopterin + GTP + H(+) = Mo-molybdopterin guanine dinucleotide + diphosphate
- ThiF, Molybdopterin biosynthesis adenylyltransferase (COG0476; EC 2.7.7.80): ROSERS_RS03730 (WP_011955494.1, 383 aa)
  [molybdopterin-synthase sulfur-carrier protein]-C-terminal Gly-Gly + ATP + H(+) = [molybdopterin-synthase sulfur-carrier protein]-C-terminal Gly-Gly-AMP + diphosphate
- MoeA, Molybdopterin Mo-transferase (COG0303; EC 2.10.1.1): ROSERS_RS00475 (WP_011954897.1, 417 aa), ROSERS_RS04280 (WP_011955594.1, 330 aa)
  adenylyl-molybdopterin + molybdate = Mo-molybdopterin + AMP + H(+)
- MoaB, Molybdopterin adenylyltransferase MoaB/MogA (COG0521; EC 2.7.7.75): ROSERS_RS20175 (WP_011958609.1, 169 aa)
  molybdopterin + ATP + H(+) = adenylyl-molybdopterin + diphosphate
Not found in this genome: ModC (COG4148), MobB (COG1763)
